MapMan bin: Cell cycle organisation > organelle division > plastid division > FtsZ ring placement > assembly regulator (PARC6)
Species: Setaria italica
Database: MapMan bin assignment (PLAZA 5.0)
Identifier: 13.6.1.2.6
Parent bin: Cell cycle organisation > organelle division > plastid division > FtsZ ring placement

Genes assigned to this bin (1):
- Seita.3G016800
